A KEGG organism pathway
Organism: Flammeovirga kamogawensis (Prokaryotes > Bacteria > Bacteroidota > Flammeovirga)
The steps and any description are KEGG's general ones. This genome's genes are matched to them by orthology.

[Reaction sequence 1]
1) Acetyl-CoA + Oxaloacetate <=> Citrate. Citrate + CoA <=> Acetyl-CoA + H2O + Oxaloacetate (R00351, EC 2.3.3.1). Catalysed by citrate synthase: KM029_03255.
2) Citrate <=> cis-Aconitate. Citrate <=> cis-Aconitate + H2O (R01325, EC 4.2.1.3). Catalysed by aconitate hydratase: KM029_15775.
3) cis-Aconitate <=> Isocitrate. Isocitrate <=> cis-Aconitate + H2O (R01900, EC 4.2.1.3). Catalysed by aconitate hydratase: KM029_15775.
4) Isocitrate => Glyoxylate. Isocitrate <=> Succinate + Glyoxylate (R00479, EC 4.1.3.1). Catalysed by isocitrate/methylisocitrate lyase: aceA (KM029_02720).
5) Acetyl-CoA + Glyoxylate <=> (S)-Malate. (S)-Malate + CoA <=> Acetyl-CoA + H2O + Glyoxylate (R00472, EC 2.3.3.9). Catalysed by malate synthase: aceB (KM029_02725).
6) (S)-Malate <=> Oxaloacetate. (S)-Malate + NAD+ <=> Oxaloacetate + NADH + H+ (R00342, EC 1.1.1.37). Catalysed by malate dehydrogenase: mdh (KM029_03295), KM029_20865.

[Reaction sequence 2]
1) Propanoyl-CoA => (S)-Methylmalonyl-CoA. ATP + Propanoyl-CoA + HCO3- <=> ADP + Orthophosphate + (S)-Methylmalonyl-CoA (R01859, EC 6.4.1.3). Catalysed by propionyl-CoA carboxylase beta subunit: KM029_18405.
2) (S)-Methylmalonyl-CoA => (R)-Methylmalonyl-CoA. (R)-Methylmalonyl-CoA <=> (S)-Methylmalonyl-CoA (R02765, EC 5.1.99.1). Catalysed by methylmalonyl-CoA/ethylmalonyl-CoA epimerase: mce (KM029_04505).
3) (R)-Methylmalonyl-CoA <=> Succinyl-CoA (R00833, EC 5.4.99.2). Catalysed by methylmalonyl-CoA mutase: scpA (KM029_04470), KM029_04475.

[Further reactions]
  Acetyl-CoA => Acetoacetyl-CoA. 2 Acetyl-CoA <=> CoA + Acetoacetyl-CoA (R00238, EC 2.3.1.9). Catalysed by acetyl-CoA C-acetyltransferase: KM029_00895.
  (2S)-Ethylmalonyl-CoA <=> (2R)-Ethylmalonyl-CoA (R09979, EC 5.1.99.1). Catalysed by methylmalonyl-CoA/ethylmalonyl-CoA epimerase: mce.
  2-Phosphoglycolate => Glycolate. 2-Phosphoglycolate + H2O <=> Glycolate + Orthophosphate (R01334, EC 3.1.3.18). Catalysed by phosphoglycolate phosphatase: KM029_02515.
  Glycine => L-Serine. 5,10-Methylenetetrahydrofolate + Glycine + H2O <=> Tetrahydrofolate + L-Serine (R00945, EC 2.1.2.1). Catalysed by glycine hydroxymethyltransferase: KM029_12005.
  Glycine => Ammonia. Glycine + Tetrahydrofolate + NAD+ <=> 5,10-Methylenetetrahydrofolate + Ammonia + CO2 + NADH + H+ (R01221, EC 1.4.1.27). Catalysed by glycine cleavage system P protein (glycine dehydrogenase): gcvP (KM029_07980); dihydrolipoyl dehydrogenase: lpdA (KM029_01410), lpdA (KM029_11225); glycine cleavage system T protein (aminomethyltransferase): gcvT (KM029_02765); glycine cleavage system H protein: gcvH (KM029_12230).
  Glycolaldehyde <=> Glycolate. Glycolaldehyde + NAD+ + H2O <=> Glycolate + NADH + H+ (R01333, EC 1.2.1.21). Catalysed by lactaldehyde dehydrogenase / glycolaldehyde dehydrogenase: aldA (KM029_21050).
  L-Glutamate => L-Glutamine. ATP + L-Glutamate + Ammonia <=> ADP + Orthophosphate + L-Glutamine (R00253, EC 6.3.1.2). Catalysed by glutamine synthetase: KM029_00915, KM029_06245, KM029_08615.
  D-Glycerate => 2-Phospho-D-glycerate. D-Glycerate + ATP <=> 2-Phospho-D-glycerate + ADP (R08572, EC 2.7.1.165). Catalysed by glycerate 2-kinase: KM029_03785.
  Acetate => Acetyl-CoA. ATP + Acetate + CoA <=> AMP + Diphosphate + Acetyl-CoA (R00235, EC 6.2.1.1). Catalysed by acetyl-CoA synthetase: acs (KM029_01380).
  4-Hydroxy-2-oxoglutarate <=> Pyruvate + Glyoxylate (R00470, EC 4.1.3.42). Catalysed by 2-dehydro-3-deoxyphosphogluconate aldolase / (4S)-4-hydroxy-2-oxoglutarate aldolase: KM029_18355, KM029_21015, KM029_22805, KM029_26015, KM029_26360.
  N-Formylderivatives => Formate. 10-Formyltetrahydrofolate + H2O <=> Formate + Tetrahydrofolate (R00944, EC 3.5.1.10). Catalysed by formyltetrahydrofolate deformylase: purU (KM029_03215).

[Compounds on the reference map, across all species]
Oxygen; CO2; Ammonia; Pyruvate; Acetyl-CoA; L-Glutamate; 2-Oxoglutarate; Hydrogen peroxide; Acetate; Oxaloacetate; Glycine; Succinate; Glyoxylate; Formate; L-Glutamine; L-Serine; Succinyl-CoA; Propanoyl-CoA; Glycerone phosphate; Butanoyl-CoA; (S)-Malate; Citrate; Glycolate; Hydroxypyruvate; 3-Phospho-D-glycerate; Oxalate; D-Glycerate; Glycolaldehyde; Isocitrate; Oxalyl-CoA; Acetoacetyl-CoA; cis-Aconitate; meso-Tartaric acid; 2-Phospho-D-glycerate; (S)-Methylmalonyl-CoA; Formyl-CoA; Crotonoyl-CoA; Pentanoyl-CoA; (R,R)-Tartaric acid; Dihydroxyfumarate; 2-Phosphoglycolate; 4-Hydroxy-2-oxoglutarate; 2-Hydroxy-3-oxopropanoate; D-Ribulose 1,5-bisphosphate; (R)-Methylmalonyl-CoA; Ethylene glycol; Mesaconate; 3-Ethylmalate; 3-Oxalomalate; 3-Propylmalate; Formyl phosphate; 2-Hydroxy-3-oxoadipate; 2-Hydroxy-3-oxosuccinate; trans-2,3-Epoxysuccinate; (R)-3-Hydroxybutanoyl-CoA; L-threo-3-Methylaspartate; L-Malyl-CoA; L-erythro-3-Methylmalyl-CoA; 2-Methylfumaryl-CoA; N-Formylderivatives; (2S)-Ethylmalonyl-CoA; (2S)-Methylsuccinyl-CoA; (2R)-Ethylmalonyl-CoA; D-Ribulose 1-phosphate

The pathway described above: Glyoxylate and dicarboxylate metabolism - Flammeovirga kamogawensis
KEGG pathway fka00630
Class: Metabolism > Carbohydrate metabolism

[Modules complete in this genome]
  Glyoxylate cycle (M00012)
  Glycine cleavage system (M00621)

[Related pathways]
  Glycolysis / Gluconeogenesis; Citrate cycle (TCA cycle); Pentose phosphate pathway; Ascorbate and aldarate metabolism; Fatty acid degradation; Purine metabolism; Alanine, aspartate and glutamate metabolism; Glycine, serine and threonine metabolism; Pyruvate metabolism; Carbon fixation by Calvin cycle; Vitamin B6 metabolism; Nitrogen metabolism
